DTTP biosynthesis in Bos mutus

Class: Pyrimidine metabolism. Proteins placed by automatic annotation (unreviewed entries).

Member: thymidylate synthase (EC 2.1.1.45). Genes: E5288_WYG007045 (A0A6B0QQ35)
  dUMP + (6R)-5,10-methylene-5,6,7,8-tetrahydrofolate = 7,8-dihydrofolate + dTMP [RHEA:12104]
